L-homocysteine biosynthesis in Aquabacterium lacunae

Class: Amino-acid biosynthesis. Proteins placed by automatic annotation (unreviewed entries).

Sub-pathway: L-homocysteine from S-adenosyl-L-homocysteine
Step 1 of 1: adenosylhomocysteinase (EC 3.13.2.1). Genes: ahcY (EYS42_14850, A0A4Q9GXD6)
  S-adenosyl-L-homocysteine + H2O = L-homocysteine + adenosine [RHEA:21708]
